Pathway: Pyruvate metabolism - Asaia bogorensis
KEGG pathway abg00620
Organism: Asaia bogorensis (Prokaryotes > Bacteria > Alphaproteobacteria > Asaia)
Genes are placed on KEGG's reference pathway by orthology. The organism may not use every step.
Class: Metabolism > Carbohydrate metabolism

Pyruvate oxidation, pyruvate => acetyl-CoA (module M00307, complete in this genome):
1) Pyruvate + Thiamin diphosphate => 2-(alpha-Hydroxyethyl)thiamine diphosphate. Pyruvate + Thiamin diphosphate <=> 2-(alpha-Hydroxyethyl)thiamine diphosphate + CO2 (R00014, EC 1.2.4.1). Catalysed by pyruvate dehydrogenase E1 component subunit alpha: Asbog_01242; pyruvate dehydrogenase E1 component subunit beta: Asbog_01243.
2) 2-(alpha-Hydroxyethyl)thiamine diphosphate + Enzyme N6-(lipoyl)lysine <=> [Dihydrolipoyllysine-residue acetyltransferase] S-acetyldihydrolipoyllysine + Thiamin diphosphate (R03270, EC 1.2.4.1). Catalysed by pyruvate dehydrogenase E1 component subunit alpha: Asbog_01242; pyruvate dehydrogenase E1 component subunit beta: Asbog_01243.
3) [Dihydrolipoyllysine-residue acetyltransferase] S-acetyldihydrolipoyllysine <=> Acetyl-CoA + Enzyme N6-(dihydrolipoyl)lysine. Acetyl-CoA + Enzyme N6-(dihydrolipoyl)lysine <=> CoA + [Dihydrolipoyllysine-residue acetyltransferase] S-acetyldihydrolipoyllysine (R02569, EC 2.3.1.12). Catalysed by pyruvate dehydrogenase E2 component (dihydrolipoyllysine-residue acetyltransferase): Asbog_01244.
- Alternative to steps 1-3: Pyruvate => Acetyl-CoA. Pyruvate + CoA + NAD+ <=> Acetyl-CoA + CO2 + NADH + H+ (R00209, EC 1.2.1.104). Catalysed by pyruvate dehydrogenase E1 component subunit alpha: Asbog_01242; pyruvate dehydrogenase E1 component subunit beta: Asbog_01243; dihydrolipoyl dehydrogenase: Asbog_00396, Asbog_01245; pyruvate dehydrogenase E2 component (dihydrolipoyllysine-residue acetyltransferase): Asbog_01244. Alternatively: 2 Reduced ferredoxin + Acetyl-CoA + CO2 + 2 H+ <=> 2 Oxidized ferredoxin + Pyruvate + CoA (R01196, EC 1.2.7.1). Catalysed by pyruvate-ferredoxin/flavodoxin oxidoreductase: Asbog_02373. Alternatively: Pyruvate + CoA + Oxidized flavodoxin <=> Acetyl-CoA + CO2 + Reduced flavodoxin (R10866, EC 1.2.8.1). Catalysed by pyruvate-ferredoxin/flavodoxin oxidoreductase: Asbog_02373.
4) Enzyme N6-(dihydrolipoyl)lysine <=> Enzyme N6-(lipoyl)lysine. Enzyme N6-(dihydrolipoyl)lysine + NAD+ <=> Enzyme N6-(lipoyl)lysine + NADH + H+ (R07618, EC 1.8.1.4). Catalysed by dihydrolipoyl dehydrogenase: Asbog_00396, Asbog_01245.

Further reactions:
- Phosphoenolpyruvate => Oxaloacetate. Orthophosphate + Oxaloacetate <=> H2O + Phosphoenolpyruvate + CO2 (R00345, EC 4.1.1.31). Catalysed by phosphoenolpyruvate carboxylase: Asbog_01088.
- Acetyl phosphate <=> Acetate. ATP + Acetate <=> ADP + Acetyl phosphate (R00315, EC 2.7.2.1). Catalysed by acetate kinase: ackA (Asbog_01291).
- Phosphoenolpyruvate => Pyruvate. ATP + Pyruvate <=> ADP + Phosphoenolpyruvate (R00200, EC 2.7.1.40). Catalysed by pyruvate kinase: Asbog_02604.
- (S)-Malate <=> Pyruvate. (S)-Malate + NAD+ <=> Pyruvate + CO2 + NADH + H+ (R00214, EC 1.1.1.38). Catalysed by malate dehydrogenase (oxaloacetate-decarboxylating): Asbog_02102.
- Pyruvate => Acetate. Pyruvate + Ubiquinone + H2O <=> Acetate + Ubiquinol + CO2 (R03145, EC 1.2.5.1). Catalysed by pyruvate dehydrogenase (quinone): Asbog_02184.
- Acetyl-CoA => Malonyl-CoA. ATP + Acetyl-CoA + HCO3- <=> ADP + Orthophosphate + Malonyl-CoA (R00742, EC 6.4.1.2). Catalysed by acetyl-CoA carboxylase, biotin carboxylase subunit: accC (Asbog_02095); acetyl-CoA carboxylase carboxyl transferase subunit alpha: accA (Asbog_01909); acetyl-CoA carboxylase carboxyl transferase subunit beta: accD (Asbog_00098); acetyl-CoA carboxylase biotin carboxyl carrier protein: bccP (Asbog_02096).
- Acetyl-CoA => alpha-Isopropylmalate. alpha-Isopropylmalate + CoA <=> Acetyl-CoA + 3-Methyl-2-oxobutanoic acid + H2O (R01213, EC 2.3.3.13). Catalysed by 2-isopropylmalate synthase: leuA (Asbog_00835).
- Pyruvate <=> (R)-Lactate. (R)-Lactate + Quinone <=> Pyruvate + Hydroquinone (R11591, EC 1.1.5.12). Catalysed by D-lactate dehydrogenase (quinone): Asbog_00865.
- (R)-Lactate <=> Pyruvate. (R)-Lactate + NAD+ <=> Pyruvate + NADH + H+ (R00704, EC 1.1.1.28). Catalysed by D-lactate dehydrogenase (quinone): Asbog_00865.
- Phosphoenolpyruvate => Pyruvate. Nucleoside triphosphate + Pyruvate <=> NDP + Phosphoenolpyruvate (R02320, EC 2.7.1.40). Catalysed by pyruvate kinase: Asbog_02604.
- (S)-Malate <=> Fumarate. (S)-Malate <=> Fumarate + H2O (R01082, EC 4.2.1.2). Catalysed by fumarate hydratase, class II: fumC (Asbog_02103).
- (S)-Malate <=> Oxaloacetate. (S)-Malate + FAD <=> Oxaloacetate + FADH2 (R01257, EC 1.1.5.4). Catalysed by malate dehydrogenase (quinone): Asbog_01178.
- (S)-Lactate => Pyruvate. (S)-Lactate + 2 Ferricytochrome c <=> Pyruvate + 2 Ferrocytochrome c + 2 H+ (R00196, EC 1.1.2.3). Catalysed by L-lactate dehydrogenase (cytochrome): Asbog_00956, Asbog_00521, Asbog_02183.
- Ethanol <=> Acetaldehyde. Ethanol + NADP+ <=> Acetaldehyde + NADPH + H+ (R00746, EC 1.1.1.2). Catalysed by alcohol dehydrogenase (NADP+): Asbog_01359.
- Acetaldehyde <=> Acetate. Acetaldehyde + NADP+ + H2O <=> Acetate + NADPH + H+ (R00711, EC 1.2.1.-). Catalysed by aldehyde dehydrogenase: Asbog_02108.
- Ethanol <=> Acetaldehyde. Ethanol + NAD+ <=> Acetaldehyde + NADH + H+ (R00754, EC 1.1.1.1). Catalysed by S-(hydroxymethyl)glutathione dehydrogenase / alcohol dehydrogenase: Asbog_01643; alcohol dehydrogenase: Asbog_01462.
- (R)-S-Lactoylglutathione => (R)-Lactate. (R)-S-Lactoylglutathione + H2O <=> Glutathione + (R)-Lactate (R01736, EC 3.1.2.6). Catalysed by hydroxyacylglutathione hydrolase: Asbog_00886, Asbog_02720.
- (R)-Lactaldehyde <=> Methylglyoxal. (R)-Lactaldehyde + NAD+ <=> Methylglyoxal + NADH + H+ (R02527, EC 1.1.1.79). Catalysed by glyoxylate/hydroxypyruvate reductase: Asbog_00332, Asbog_02552.
- (R)-S-Lactoylglutathione <=> Methylglyoxal. (R)-S-Lactoylglutathione <=> Glutathione + Methylglyoxal (R02530, EC 4.4.1.5). Catalysed by lactoylglutathione lyase: Asbog_01879.
- Ethanol => Acetaldehyde. Ethanol + Ubiquinone <=> Acetaldehyde + Ubiquinol (R09479, EC 1.1.5.5). Catalysed by alcohol dehydrogenase (quinone), cytochrome c subunit: Asbog_02526.

Modules complete in this genome:
- Pyruvate oxidation, pyruvate => acetyl-CoA (M00307)
